Organism: Rattus norvegicus (translated from human by orthology)

Regulation collected from pathway and interaction resources:
Binding partners, no direction known: Hap1 [HPRD, SPIKE; PMID 16169070, 16713569]; Immt [HPRD, SPIKE; PMID 16169070, 16713569]; Sh3gl3 [HPRD, SPIKE; PMID 16169070, 16713569]

Target: Rer1
Identifier: A0A8I5ZV47